Organism: Prunus persica

Inferred computationally, by protein orthology, from the curated rice pathway; names of forms and residue numbers follow that pathway's proteins.

Steps:

1. (-)-(4S)-limonene synthase
Inputs: GPP
Outputs: (-)-limonene + PPi
Location: plastid stroma
Catalyst: LOC18776829, (4S)-limonene synthase activity (EC 4.2.3.16)
Where:
  GPP = geranyl diphosphate
  (-)-limonene = (4S)-limonene

Genes (1): LOC18776829

Pathway: Oleoresin monoterpene volatiles biosynthesis
Plant Reactome R-PPE-1119593; GO: monoterpene biosynthetic process (GO:0043693)

Parent pathway: Secondary metabolism